Sulfur metabolism - Defluviicoccus vanus
KEGG pathway dvn00920
Organism: Defluviicoccus vanus (Prokaryotes > Bacteria > Alphaproteobacteria > Defluviicoccus)
Genes are placed on KEGG's reference pathway by orthology. The organism may not use every step.
Class: Metabolism > Energy metabolism

[Assimilatory sulfate reduction, sulfate => H2S (module M00176, partly present)]
1) Sulfate <=> Adenylyl sulfate. ATP + Sulfate <=> Diphosphate + Adenylyl sulfate (R00529, EC 2.7.7.4). Catalysed by bifunctional enzyme CysN/CysC: cysC (HQ394_03370); sulfate adenylyltransferase subunit 2: HQ394_03365.
2) Adenylyl sulfate => 3'-Phosphoadenylyl sulfate. ATP + Adenylyl sulfate <=> ADP + 3'-Phosphoadenylyl sulfate (R00509, EC 2.7.1.25). Catalysed by bifunctional enzyme CysN/CysC: cysC.
3) 3'-Phosphoadenylyl sulfate => Sulfite. Thioredoxin + 3'-Phosphoadenylyl sulfate <=> Thioredoxin disulfide + Sulfite + Adenosine 3',5'-bisphosphate (R02021, EC 1.8.4.8). Catalysed by phosphoadenosine phosphosulfate reductase: HQ394_18855.
4) Sulfite <=> Hydrogen sulfide. Reaction R00858 or R00859. No gene is listed for this step.

[Dimethylsulfoniopropionate (DMSP) degradation, demethylation pathway, DMSP => methanethiol (module M00990, partly present)]
1) S,S-Dimethyl-beta-propiothetin => 3-(Methylthio)propanoate. Reaction R10333. No gene is listed for this step.
2) 3-(Methylthio)propanoate => 3-(Methylthio)propanoyl-CoA. ATP + 3-(Methylthio)propanoate + CoA <=> AMP + Diphosphate + 3-(Methylthio)propanoyl-CoA (R10820, EC 6.2.1.44). Catalysed by 3-(methylthio)propionyl---CoA ligase: HQ394_14725.
3) 3-(Methylthio)propanoyl-CoA => 3-(Methylthio)acryloyl-CoA. 3-(Methylthio)propanoyl-CoA + Acceptor <=> 3-(Methylthio)acryloyl-CoA + Reduced acceptor (R11130, EC 1.3.99.41). Catalysed by 3-(methylsulfanyl)propanoyl-CoA dehydrogenase: HQ394_12065.
4) 3-(Methylthio)acryloyl-CoA => Methanethiol + Acetaldehyde. Reaction R10936. No gene is listed for this step.

[Further reactions]
L-Serine => O-Acetyl-L-serine. L-Serine + Acetyl-CoA <=> O-Acetyl-L-serine + CoA (R00586, EC 2.3.1.30). Catalysed by serine O-acetyltransferase: cysE (HQ394_09180), cysE (HQ394_15620).
3'-Phosphoadenylyl sulfate => Adenylyl sulfate. 3'-Phosphoadenylyl sulfate + H2O <=> Adenylyl sulfate + Orthophosphate (R00508, EC 3.1.3.7). Catalysed by 3'(2'), 5'-bisphosphate nucleotidase: cysQ (HQ394_03640).
O-Succinyl-L-homoserine + Hydrogen sulfide => Succinate + L-Homocysteine. O-Succinyl-L-homoserine + Hydrogen sulfide <=> L-Homocysteine + Succinate (R01288, EC 2.5.1.-). Catalysed by O-succinylhomoserine sulfhydrylase: metZ (HQ394_10860).
Thiosulfate => Sulfite. Thiosulfate + Cyanide ion <=> Sulfite + Thiocyanate (R01931, EC 2.8.1.1). Catalysed by thiosulfate/3-mercaptopyruvate sulfurtransferase: HQ394_02670, HQ394_17720.
L-Homoserine => O-Succinyl-L-homoserine. Succinyl-CoA + L-Homoserine <=> CoA + O-Succinyl-L-homoserine (R01777, EC 2.3.1.46). Catalysed by homoserine O-acetyltransferase/O-succinyltransferase: HQ394_03400.

[Other genes on the map]
HQ394_18710: sulfate ABC transporter substrate-binding protein [K23163]
cysT (HQ394_18715): sulfate ABC transporter permease subunit CysT [K02046]
cysW (HQ394_18720): sulfate ABC transporter permease subunit CysW [K02047]
HQ394_18725: sulfate ABC transporter ATP-binding protein [K02045; EC 7.3.2.3]
HQ394_02665: cysteine synthase
cysK (HQ394_09870): cysteine synthase

[Modules complete in this genome]
Cysteine biosynthesis, serine => cysteine (M00021)
